AGORA2 Lactobacillus gasseri ERR2221406: Galactose metabolism
Organism: Lactobacillus gasseri ERR2221406
9 reactions and 15 genes.
Reactions are grouped by the subsystem they have in other AGORA2 strains.

reaction | equation | compartment | EC | gene rule | PMID
6-phospho-beta-galactosidase | H2O + Lactose 6-phosphate <-> 6-Phospho-D-galactose + beta D-glucose | cytoplasm | 3.2.1.85 | ERR2221406.contigs.RAST.CDS.636 or ERR2221406.contigs.RAST.CDS.1051 | -
galactose-6-phosphate isomerase | 6-Phospho-D-galactose <-> D-Tagatose 6-phosphate | cytoplasm | 5.3.1.26 | ERR2221406.contigs.RAST.CDS.1040 or ERR2221406.contigs.RAST.CDS.1041 | -
b-galactosidase | H2O + Lactose -> D-Galactose + D-glucose | cytoplasm | 3.2.1.23 | ERR2221406.contigs.RAST.CDS.1078 or ERR2221406.contigs.RAST.CDS.1382 | -
Galactokinase | ATP + D-Galactose -> ADP + D-galactopyranose 1-phosphate + H+ | cytoplasm | 2.7.1.6 | ERR2221406.contigs.RAST.CDS.1840 | -
Galactose-1-Phosphate Uridylyltransferase | D-galactopyranose 1-phosphate + H+ + UTP <-> Diphosphate + UDP-D-galactose(2-) | cytoplasm | 2.7.7.10, 2.7.7.64 | ERR2221406.contigs.RAST.CDS.1839 or ERR2221406.contigs.RAST.CDS.410 | -
UDPglucose 4-Epimerase | UDPglucose <-> UDP-D-galactose(2-) | cytoplasm | 5.1.3.2 | ERR2221406.contigs.RAST.CDS.74 or ERR2221406.contigs.RAST.CDS.241 or ERR2221406.contigs.RAST.CDS.251 or ERR2221406.contigs.RAST.CDS.1842 | -
UDPglucose-Hexose-1-Phosphate Uridylyltransferase | D-galactopyranose 1-phosphate + UDPglucose <-> D-Glucose 1-phosphate + UDP-D-galactose(2-) | cytoplasm | 2.7.7.12 | - | -
UTP-Glucose-1-Phosphate Uridylyltransferase | D-Glucose 1-phosphate + H+ + UTP <-> Diphosphate + UDPglucose | cytoplasm | 2.7.7.9 | ERR2221406.contigs.RAST.CDS.1152 | -
Tagatose-bisphosphate aldolase | D-Tagatose 1,6-biphosphate <-> Dihydroxyacetone phosphate + Glyceraldehyde 3-phosphate | cytoplasm | 4.1.2.40 | ERR2221406.contigs.RAST.CDS.755 | -

Genes: ERR2221406.contigs.RAST.CDS.636, ERR2221406.contigs.RAST.CDS.1051, ERR2221406.contigs.RAST.CDS.1040, ERR2221406.contigs.RAST.CDS.1041, ERR2221406.contigs.RAST.CDS.1840, ERR2221406.contigs.RAST.CDS.1839, ERR2221406.contigs.RAST.CDS.410, ERR2221406.contigs.RAST.CDS.1152, ERR2221406.contigs.RAST.CDS.1078, ERR2221406.contigs.RAST.CDS.1382, ERR2221406.contigs.RAST.CDS.755, ERR2221406.contigs.RAST.CDS.74, ERR2221406.contigs.RAST.CDS.241, ERR2221406.contigs.RAST.CDS.251, ERR2221406.contigs.RAST.CDS.1842